Organism: Hymenobacter metallilatus. Proteins placed by automatic annotation (unreviewed entries).

Member: triose-phosphate isomerase (EC 5.3.1.1). Genes: tpiA (EI290_21880, A0A3R9M791)
  D-glyceraldehyde 3-phosphate = dihydroxyacetone phosphate [RHEA:18585]
Member: phosphoenolpyruvate carboxykinase (ATP) (EC 4.1.1.49). Genes: pckA (EI290_20500, A0A428IYY0)
  oxaloacetate + ATP = phosphoenolpyruvate + ADP + CO2 [RHEA:18617]
Member: pyruvate carboxylase (EC 6.4.1.1). Genes: EI290_16950 (A0A3R9NBC5)
  hydrogencarbonate + pyruvate + ATP = oxaloacetate + ADP + phosphate + H(+) [RHEA:20844]

Pathway: gluconeogenesis (carbohydrate biosynthesis) in Hymenobacter metallilatus.
